L-isoleucine biosynthesis in Flavobacterium cheongpyeongense

Class: Amino-acid biosynthesis. Proteins placed by automatic annotation (unreviewed entries).

Sub-pathway: 2-oxobutanoate from L-threonine
Step 1 of 1: threonine ammonia-lyase (EC 4.3.1.19). Genes: ilvA (DMB65_12735, A0A2V4C2M1)
  L-threonine = 2-oxobutanoate + NH4(+) [RHEA:22108]

Sub-pathway: L-isoleucine from 2-oxobutanoate
Step 1 of 4: acetolactate synthase (EC 2.2.1.6). Genes: ilvB (DMB65_03560, A0A2V4BTC4), ilvN (DMB65_03555, A0A2V4BUJ0)
  2 pyruvate + H(+) = (2S)-2-acetolactate + CO2 [RHEA:25249]
Step 2 of 4: ketol-acid reductoisomerase (NADP(+)) (EC 1.1.1.86); ketol-acid reductoisomerase [NAD(P)(+)] (EC 1.1.1.383). Genes: ilvC (DMB65_03550, A0A2V4BTF1)
  (2R)-2,3-dihydroxy-3-methylbutanoate + NADP(+) = (2S)-2-acetolactate + NADPH + H(+) [RHEA:22068]
  (2R,3R)-2,3-dihydroxy-3-methylpentanoate + NADP(+) = (S)-2-ethyl-2-hydroxy-3-oxobutanoate + NADPH + H(+) [RHEA:13493]
Step 3 of 4: dihydroxy-acid dehydratase (EC 4.2.1.9). Genes: ilvD (DMB65_03565, A0A2V4BTB9)
  (2R,3R)-2,3-dihydroxy-3-methylpentanoate = (S)-3-methyl-2-oxopentanoate + H2O [RHEA:27694]
  (2R)-2,3-dihydroxy-3-methylbutanoate = 3-methyl-2-oxobutanoate + H2O [RHEA:24809]
